Organism: Sparassis crispa. Proteins placed by automatic annotation (unreviewed entries).

Sub-pathway: (S)-dihydroorotate from bicarbonate
Step 2 of 3: aspartate carbamoyltransferase (EC 2.1.3.2); carbamoyl-phosphate synthase (glutamine-hydrolyzing) (EC 6.3.5.5); carbamoyl-phosphate synthase (ammonia) (EC 6.3.4.16); glutaminase (EC 3.5.1.2). Genes: SCP_0802000 (A0A401GTX9)
  carbamoyl phosphate + L-aspartate = N-carbamoyl-L-aspartate + phosphate + H(+) [RHEA:20013]
  hydrogencarbonate + L-glutamine + 2 ATP + H2O = carbamoyl phosphate + L-glutamate + 2 ADP + phosphate + 2 H(+) [RHEA:18633]
  hydrogencarbonate + NH4(+) + 2 ATP = carbamoyl phosphate + 2 ADP + phosphate + 2 H(+) [RHEA:18029]
  L-glutamine + H2O = L-glutamate + NH4(+) [RHEA:15889]

Sub-pathway: orotate from (S)-dihydroorotate (quinone route)
Step 1 of 1: dihydroorotate dehydrogenase (quinone) (EC 1.3.5.2). Genes: SCP_0900790 (A0A401GVI7)
  (S)-dihydroorotate + a quinone = orotate + a quinol [RHEA:30187]

Sub-pathway: UMP from orotate
Step 2 of 2: orotidine-5'-phosphate decarboxylase (EC 4.1.1.23). Genes: SCP_0208690 (A0A401GBY2)
  orotidine 5'-phosphate + H(+) = UMP + CO2 [RHEA:11596]

Not placed at a step:
Other members. Genes: SCP_0207450 (A0A401GBK6), SCP_1100310 (A0A401GYV9)

Pathway: UMP biosynthesis via de novo pathway (pyrimidine metabolism) in Sparassis crispa.
